N-acetylneuraminate degradation in Streptomyces arboris

Class: Amino-sugar metabolism. Proteins placed by automatic annotation (unreviewed entries).

Sub-pathway: D-fructose 6-phosphate from N-acetylneuraminate
Step 5 of 5: glucosamine-6-phosphate deaminase (EC 3.5.99.6). Genes: nagB (F5983_34075, A0A5N5EC98)
  alpha-D-glucosamine 6-phosphate + H2O = beta-D-fructose 6-phosphate + NH4(+) [RHEA:12172]
